Organism: Allium sativum
Source: MapMan bin assignment (PLAZA 5.0)

Genes assigned to this bin (1):
- Asa2G01325

MapMan bin: Chromatin organisation > post-translational histone modification > histone acetylation > NuA4 histone acetyltransferase complex > TINTIN module > component EAF7
Identifier: 12.3.1.1.3.1
Parent bin: Chromatin organisation > post-translational histone modification > histone acetylation > NuA4 histone acetyltransferase complex > TINTIN module
